Protein lipoylation via endogenous pathway in Solitalea canadensis DSM 3403

Class: Protein modification. Proteins placed by automatic annotation (unreviewed entries).

Sub-pathway: protein N(6)-(lipoyl)lysine from octanoyl-[acyl-carrier-protein]
Step 1 of 2: lipoyl(octanoyl) transferase (EC 2.3.1.181). Genes: lipB (Solca_4113, H8KN24)
  octanoyl-[ACP] + L-lysyl-[protein] = N(6)-octanoyl-L-lysyl-[protein] + holo-[ACP] + H(+) [RHEA:17665]
Step 2 of 2: lipoyl synthase (EC 2.8.1.8). Genes: lipA (Solca_4375, H8KMW2)
  [[Fe-S] cluster scaffold protein carrying a second [4Fe-4S](2+) cluster] + N(6)-octanoyl-L-lysyl-[protein] + 2 oxidized [2Fe-2S]-[ferredoxin] + 2 S-adenosyl-L-methionine + 4 H(+) = [[Fe-S] cluster scaffold protein] + N(6)-[(R)-dihydrolipoyl]-L-lysyl-[protein] + 4 Fe(3+) + 2 hydrogen sulfide + 2 5'-deoxyadenosine + 2 L-methionine + 2 reduced [2Fe-2S]-[ferredoxin] [RHEA:16585]
